Pathway: Arabinogalactan biosynthesis - Mycobacterium - Nocardioides bizhenqiangii
KEGG pathway nbi00572
Organism: Nocardioides bizhenqiangii (Prokaryotes > Bacteria > Actinomycetota > Nocardioides)
Genes are placed on KEGG's reference pathway by orthology. The organism may not use every step.
Only part of this genome's gene assignments is listed here.
Class: Metabolism > Glycan biosynthesis and metabolism

[Galactofuranan biosynthesis, decaprenyl phosphate + UDP-GlcNAc (+ dTDP-Rha/UDP-Galf) => GL-5 (module M00888, partly present)]
1. Decaprenol phosphate + UDP-N-acetyl-D-glucosamine => GlcNAc-pyrophosphoryldecaprenol. UDP-N-acetyl-D-glucosamine + Decaprenol phosphate <=> UMP + GlcNAc-pyrophosphoryldecaprenol (R12075, EC 2.7.8.35). Catalysed by UDP-GlcNAc:undecaprenyl-phosphate/decaprenyl-phosphate GlcNAc-1-phosphate transferase: SHK19_14615.
2. GlcNAc-pyrophosphoryldecaprenol + dTDP-L-rhamnose => Rhamnosyl-N-acetyl-glucosaminyl-decaprenyl diphosphate. Reaction R12077.
3. Rhamnosyl-N-acetyl-glucosaminyl-decaprenyl diphosphate + UDP-alpha-D-galactofuranose => Glycolipid 3. UDP-alpha-D-galactofuranose + Rhamnosyl-N-acetyl-glucosaminyl-decaprenyl diphosphate <=> UDP + Glycolipid 3 (R12078, EC 2.4.1.287). Catalysed by rhamnopyranosyl-N-acetylglucosaminyl-diphospho-decaprenol beta-1,3/1,4-galactofuranosyltransferase: SHK19_16175, SHK19_16180.
4. Glycolipid 3 => Glycolipid 4. UDP-alpha-D-galactofuranose + Glycolipid 3 <=> UDP + Glycolipid 4 (R12079, EC 2.4.1.287). Catalysed by rhamnopyranosyl-N-acetylglucosaminyl-diphospho-decaprenol beta-1,3/1,4-galactofuranosyltransferase: SHK19_16175, SHK19_16180.
5. Glycolipid 4 => Glycolipid 5. UDP-alpha-D-galactofuranose + Glycolipid 4 <=> UDP + Glycolipid 5 (R12080, EC 2.4.1.288). Catalysed by galactofuranosylgalactofuranosylrhamnosyl-N-acetylglucosaminyl-diphospho-decaprenol beta-1,5/1,6-galactofuranosyltransferase: SHK19_16085.
